Peptidoglycan biosynthesis - Gallaecimonas kandeliae
KEGG pathway gkn00550
Organism: Gallaecimonas kandeliae (Prokaryotes > Bacteria > Enterobacteria > Gallaecimonas)
The steps and any description are KEGG's general ones. This genome's genes are matched to them by orthology.
Class: Metabolism > Glycan biosynthesis and metabolism

Peptidoglycan is a macromolecule made of long aminosugar strands cross-linked by short peptides. It forms the cell wall in bacteria surrounding the cytoplasmic membrane. The glycan strands are typically comprised of repeating N-acetylglucosamine (GlcNAc) and N-acetylmuramic acid (MurNAc) disaccharides. Each MurNAc is linked to a peptide of three to five amino acid residues. Disaccharide subunits are first assembled on the cytoplasmic side of the bacterial membrane on a polyisoprenoid anchor (lipid I and II). Polymerization of disaccharide subunits by transglycosylases and cross-linking of glycan strands by transpeptidases occur on the other side of the membrane. Bacterial cell wall biosynthesis inhibitors form a major class of antibiotics.

Reactions:
- UDP-N-acetyl-alpha-D-glucosamine => UDP-N-acetyl-3-(1-carboxyvinyl)-D-glucosamine. Phosphoenolpyruvate + UDP-N-acetyl-alpha-D-glucosamine <=> UDP-N-acetyl-3-(1-carboxyvinyl)-D-glucosamine + Orthophosphate (R00660, EC 2.5.1.7). Catalysed by UDP-N-acetylglucosamine 1-carboxyvinyltransferase: murA (PVT67_02075).
- UDP-N-acetyl-3-(1-carboxyvinyl)-D-glucosamine => UDP-N-acetylmuramate. UDP-N-acetylmuramate + NAD+ <=> UDP-N-acetyl-3-(1-carboxyvinyl)-D-glucosamine + NADH + H+ (R03191, EC 1.3.1.98). Catalysed by UDP-N-acetylmuramate dehydrogenase: murB (PVT67_01490).
- UDP-N-acetylmuramate => UDP-N-acetylmuramoyl-L-alanine. ATP + UDP-N-acetylmuramate + L-Alanine <=> ADP + Orthophosphate + UDP-N-acetylmuramoyl-L-alanine (R03193, EC 6.3.2.8). Catalysed by UDP-N-acetylmuramate--alanine ligase: murC (PVT67_02215).
- UDP-N-acetylmuramoyl-L-alanine => UDP-N-acetylmuramoyl-L-alanyl-D-glutamate. ATP + UDP-N-acetylmuramoyl-L-alanine + D-Glutamate <=> ADP + Orthophosphate + UDP-N-acetylmuramoyl-L-alanyl-D-glutamate (R02783, EC 6.3.2.9). Catalysed by UDP-N-acetylmuramoylalanine--D-glutamate ligase: murD (PVT67_02200).
- UDP-N-acetylmuramoyl-L-alanyl-gamma-D-glutamyl-L-lysine + D-Alanyl-D-alanine => UDPMurNAc(oyl-L-Ala-D-gamma-Glu-L-Lys-D-Ala-D-Ala). ATP + UDP-N-acetylmuramoyl-L-alanyl-gamma-D-glutamyl-L-lysine + D-Alanyl-D-alanine <=> ADP + Orthophosphate + UDPMurNAc(oyl-L-Ala-D-gamma-Glu-L-Lys-D-Ala-D-Ala) (R04573, EC 6.3.2.10). Catalysed by UDP-N-acetylmuramoyl-tripeptide--D-alanyl-D-alanine ligase: murF (PVT67_02190).
- UDPMurNAc(oyl-L-Ala-D-gamma-Glu-L-Lys-D-Ala-D-Ala) + di-trans,poly-cis-Undecaprenyl phosphate => MurAc(oyl-L-Ala-D-gamma-Glu-L-Lys-D-Ala-D-Ala)-diphospho-undecaprenol. UDPMurNAc(oyl-L-Ala-D-gamma-Glu-L-Lys-D-Ala-D-Ala) + di-trans,poly-cis-Undecaprenyl phosphate <=> UMP + MurAc(oyl-L-Ala-D-gamma-Glu-L-Lys-D-Ala-D-Ala)-diphospho-undecaprenol (R05629, EC 2.7.8.13). Catalysed by phospho-N-acetylmuramoyl-pentapeptide-transferase: mraY (PVT67_02195).
- MurAc(oyl-L-Ala-D-gamma-Glu-L-Lys-D-Ala-D-Ala)-diphospho-undecaprenol => Undecaprenyl-diphospho-N-acetylmuramoyl-(N-acetylglucosamine)-L-alanyl-gamma-D-glutamyl-L-lysyl-D-alanyl-D-alanine. MurAc(oyl-L-Ala-D-gamma-Glu-L-Lys-D-Ala-D-Ala)-diphospho-undecaprenol + UDP-N-acetyl-alpha-D-glucosamine <=> Undecaprenyl-diphospho-N-acetylmuramoyl-(N-acetylglucosamine)-L-alanyl-gamma-D-glutamyl-L-lysyl-D-alanyl-D-alanine + UDP (R05662, EC 2.4.1.227). Catalysed by UDP-N-acetylglucosamine--N-acetylmuramyl-(pentapeptide) pyrophosphoryl-undecaprenol N-acetylglucosamine transferase: murG (PVT67_02210).
- UDP-N-acetylmuramoyl-L-alanyl-D-glutamate => UDP-N-acetylmuramoyl-L-alanyl-gamma-D-glutamyl-meso-2,6-diaminopimelate. ATP + UDP-N-acetylmuramoyl-L-alanyl-D-glutamate + meso-2,6-Diaminoheptanedioate <=> ADP + Orthophosphate + UDP-N-acetylmuramoyl-L-alanyl-gamma-D-glutamyl-meso-2,6-diaminopimelate (R02788, EC 6.3.2.13). Catalysed by UDP-N-acetylmuramoyl-L-alanyl-D-glutamate--2,6-diaminopimelate ligase: PVT67_02185.
- UDP-N-acetylmuramoyl-L-alanyl-gamma-D-glutamyl-meso-2,6-diaminopimelate + D-Alanyl-D-alanine => UDP-N-acetylmuramoyl-L-alanyl-D-glutamyl-6-carboxy-L-lysyl-D-alanyl-D-alanine. ATP + UDP-N-acetylmuramoyl-L-alanyl-gamma-D-glutamyl-meso-2,6-diaminopimelate + D-Alanyl-D-alanine <=> ADP + Orthophosphate + UDP-N-acetylmuramoyl-L-alanyl-D-glutamyl-6-carboxy-L-lysyl-D-alanyl-D-alanine (R04617, EC 6.3.2.10). Catalysed by UDP-N-acetylmuramoyl-tripeptide--D-alanyl-D-alanine ligase: murF.
- UDP-N-acetylmuramoyl-L-alanyl-D-glutamyl-6-carboxy-L-lysyl-D-alanyl-D-alanine + di-trans,poly-cis-Undecaprenyl phosphate => Undecaprenyl-diphospho-N-acetylmuramoyl-L-alanyl-D-glutamyl-meso-2,6-diaminopimeloyl-D-alanyl-D-alanine. UDP-N-acetylmuramoyl-L-alanyl-D-glutamyl-6-carboxy-L-lysyl-D-alanyl-D-alanine + di-trans,poly-cis-Undecaprenyl phosphate <=> UMP + Undecaprenyl-diphospho-N-acetylmuramoyl-L-alanyl-D-glutamyl-meso-2,6-diaminopimeloyl-D-alanyl-D-alanine (R05630, EC 2.7.8.13). Catalysed by phospho-N-acetylmuramoyl-pentapeptide-transferase: mraY.
- Undecaprenyl-diphospho-N-acetylmuramoyl-L-alanyl-D-glutamyl-meso-2,6-diaminopimeloyl-D-alanyl-D-alanine => Undecaprenyl-diphospho-N-acetylmuramoyl-(N-acetylglucosamine)-L-alanyl-D-glutamyl-meso-2,6-diaminopimeloyl-D-alanyl-D-alanine. Undecaprenyl-diphospho-N-acetylmuramoyl-L-alanyl-D-glutamyl-meso-2,6-diaminopimeloyl-D-alanyl-D-alanine + UDP-N-acetyl-alpha-D-glucosamine <=> Undecaprenyl-diphospho-N-acetylmuramoyl-(N-acetylglucosamine)-L-alanyl-D-glutamyl-meso-2,6-diaminopimeloyl-D-alanyl-D-alanine + UDP (R05032, EC 2.4.1.227). Catalysed by UDP-N-acetylglucosamine--N-acetylmuramyl-(pentapeptide) pyrophosphoryl-undecaprenol N-acetylglucosamine transferase: murG.
- UDP-N-acetyl-3-(1-carboxyvinyl)-D-glucosamine => UDP-N-acetylmuramate. UDP-N-acetylmuramate + NADP+ <=> UDP-N-acetyl-3-(1-carboxyvinyl)-D-glucosamine + NADPH + H+ (R03192, EC 1.3.1.98). Catalysed by UDP-N-acetylmuramate dehydrogenase: murB.
- D-Alanine <=> D-Alanyl-D-alanine. ATP + 2 D-Alanine <=> ADP + Orthophosphate + D-Alanyl-D-alanine (R01150, EC 6.3.2.4). Catalysed by D-alanine-D-alanine ligase: PVT67_02220.
- trans,trans-Farnesyl diphosphate => di-trans,poly-cis-Undecaprenyl diphosphate. trans,trans-Farnesyl diphosphate + 8 Isopentenyl diphosphate <=> di-trans,poly-cis-Undecaprenyl diphosphate + 8 Diphosphate (R06447, EC 2.5.1.31). Catalysed by undecaprenyl diphosphate synthase: uppS (PVT67_12700).
- di-trans,poly-cis-Undecaprenyl diphosphate => di-trans,poly-cis-Undecaprenyl phosphate. di-trans,poly-cis-Undecaprenyl diphosphate + H2O <=> di-trans,poly-cis-Undecaprenyl phosphate + Orthophosphate (R05627, EC 3.6.1.27). Catalysed by undecaprenyl-diphosphatase: PVT67_04020; undecaprenyl-diphosphatase: PVT67_17000.

Other genes on the map:
- mtgA (PVT67_07260): monofunctional biosynthetic peptidoglycan transglycosylase [K03814; EC 2.4.99.28]
- PVT67_16725: PBP1A family penicillin-binding protein [K05366; EC 2.4.99.28, 3.4.16.4]
- mrcB (PVT67_03430): penicillin-binding protein 1B [K05365; EC 2.4.99.28, 3.4.16.4]
- pbpC (PVT67_18010): penicillin-binding protein 1C [K05367; EC 2.4.99.28]
- ftsW (PVT67_02205): cell division protein FtsW [K03588; EC 2.4.99.28]
- rodA (PVT67_05085): rod shape-determining protein RodA [K05837; EC 2.4.99.28]
- mrdA (PVT67_05090): penicillin-binding protein 2 [K05515; EC 3.4.16.4]
- PVT67_02180: penicillin-binding transpeptidase domain-containing protein [K03587; EC 3.4.16.4]
- PVT67_05070: serine hydrolase [K07258; EC 3.4.16.4]
- dacB (PVT67_10145): D-alanyl-D-alanine carboxypeptidase/D-alanyl-D-alanine-endopeptidase [K07259; EC 3.4.16.4, 3.4.21.-]
